XMP biosynthesis via de novo pathway in Pyrenophora teres f. teres 0-1

Class: Purine metabolism. Proteins placed by automatic annotation (unreviewed entries).

Sub-pathway: XMP from IMP
Step 1 of 1: IMP dehydrogenase (EC 1.1.1.205). Genes: PTT_16197 (E3S1S5)
  IMP + NAD(+) + H2O = XMP + NADH + H(+) [RHEA:11708]
